3-deoxy-D-manno-octulosonate biosynthesis in Bartonella schoenbuchensis m07a

Class: Carbohydrate biosynthesis. Proteins placed by automatic annotation (unreviewed entries).

Sub-pathway: 3-deoxy-D-manno-octulosonate from D-ribulose 5-phosphate
Step 2 of 3: 3-deoxy-8-phosphooctulonate synthase (EC 2.5.1.55). Genes: kdsA (m07a_04500, N6VKP5)
  D-arabinose 5-phosphate + phosphoenolpyruvate + H2O = 3-deoxy-alpha-D-manno-2-octulosonate-8-phosphate + phosphate [RHEA:14053]
